Histidine biosynthesis in Gemmata obscuriglobus DSM 5831

Genome GCF_003149495.1 (Planctomycetota); 10 of 11 orthologous groups present.

- PrsA, Phosphoribosylpyrophosphate synthetase (COG0462; EC 2.7.6.1): C1280_RS15900 (WP_033198396.1, 328 aa)
- HisG, ATP phosphoribosyltransferase (COG0040; EC 2.4.2.17): C1280_RS22595 (WP_109571157.1, 290 aa)
- HisI1, Phosphoribosyl-AMP cyclohydrolase (COG0139; EC 3.5.4.19): C1280_RS32835 (WP_010037700.1, 126 aa)
- HisA, Phosphoribosylformimino-5-aminoimidazole carboxamide ribonucleotide (ProFAR) isomerase (COG0106; EC 5.3.1.16): C1280_RS13645 (WP_010044988.1, 244 aa)
- HisF, Imidazole glycerol-phosphate, synthase subunit (COG0107; EC 4.3.2.10): C1280_RS09335 (WP_010041381.1, 275 aa)
- HisH, Imidazole glycerol-phosphate synthase, glutamine amidotransferase subunit (COG0118; EC 4.3.2.10): C1280_RS09625 (WP_010038879.1, 203 aa)
- HisB2, Imidazole glycerol-phosphate dehydratase (COG0131; EC 4.2.1.19): C1280_RS19275 (WP_010037744.1, 195 aa)
- HisB1/GmhB, Histidinol phosphatase, HAD superfamily (COG0241; EC 3.1.3.15): C1280_RS03070 (WP_010046745.1, 183 aa), C1280_RS17695 (WP_010048321.1, 187 aa)
- HIS2, Histidinol phosphatase, PHP family (COG1387; EC 3.1.3.15): C1280_RS32895 (WP_010037727.1, 581 aa)
- HisD, Histidinol dehydrogenase (COG0141; EC 1.1.1.23): C1280_RS19285 (WP_010048752.1, 474 aa)
Not found in this genome: HisI2 (COG0140)
